Organism: Sellimonas intestinalis. Proteins placed by automatic annotation (unreviewed entries).

Sub-pathway: L-proline from L-glutamate 5-semialdehyde
Step 1 of 1: pyrroline-5-carboxylate reductase (EC 1.5.1.2). Genes: proC (DW016_05240, A0A3E3K4G1)
  L-proline + NAD(+) = (S)-1-pyrroline-5-carboxylate + NADH + 2 H(+) [RHEA:14105]
  L-proline + NADP(+) = (S)-1-pyrroline-5-carboxylate + NADPH + 2 H(+) [RHEA:14109]

Pathway: L-proline biosynthesis (amino-acid biosynthesis) in Sellimonas intestinalis.
